Pinene, camphor and geraniol degradation - Mesorhizobium mediterraneum
KEGG pathway mmei00907
Organism: Mesorhizobium mediterraneum (Prokaryotes > Bacteria > Alphaproteobacteria > Mesorhizobium)
The steps and any description are KEGG's general ones. This genome's genes are matched to them by orthology.
Class: Metabolism > Metabolism of terpenoids and polyketides

Reactions:
(2E)-5-Methylhexa-2,4-dienoyl-CoA => 3-Hydroxy-5-methylhex-4-enoyl-CoA. (2E)-5-Methylhexa-2,4-dienoyl-CoA + H2O <=> 3-Hydroxy-5-methylhex-4-enoyl-CoA (R08093, EC 4.2.1.17). Catalysed by enoyl-CoA hydratase: LRP31_32510; 3-hydroxyacyl-CoA dehydrogenase / enoyl-CoA hydratase / 3-hydroxybutyryl-CoA epimerase: LRP31_32340.
3-Hydroxy-5-methylhex-4-enoyl-CoA => 5-Methyl-3-oxo-4-hexenoyl-CoA. 3-Hydroxy-5-methylhex-4-enoyl-CoA + NAD+ <=> 5-Methyl-3-oxo-4-hexenoyl-CoA + NADH + H+ (R08094, EC 1.1.1.35). Catalysed by 3-hydroxyacyl-CoA dehydrogenase / enoyl-CoA hydratase / 3-hydroxybutyryl-CoA epimerase: LRP31_32340.
cis-2-Methyl-5-isopropylhexa-2,5-dienoyl-CoA => 3-Hydroxy-2,6-dimethyl-5-methylene-heptanoyl-CoA. cis-2-Methyl-5-isopropylhexa-2,5-dienoyl-CoA + H2O <=> 3-Hydroxy-2,6-dimethyl-5-methylene-heptanoyl-CoA (R06411, EC 4.2.1.17). Catalysed by enoyl-CoA hydratase: LRP31_32510; 3-hydroxyacyl-CoA dehydrogenase / enoyl-CoA hydratase / 3-hydroxybutyryl-CoA epimerase: LRP31_32340.
trans-2-Methyl-5-isopropylhexa-2,5-dienoyl-CoA => 3-Hydroxy-2,6-dimethyl-5-methylene-heptanoyl-CoA. trans-2-Methyl-5-isopropylhexa-2,5-dienoyl-CoA + H2O <=> 3-Hydroxy-2,6-dimethyl-5-methylene-heptanoyl-CoA (R06412, EC 4.2.1.17). Catalysed by enoyl-CoA hydratase: LRP31_32510; 3-hydroxyacyl-CoA dehydrogenase / enoyl-CoA hydratase / 3-hydroxybutyryl-CoA epimerase: LRP31_32340.
Links (R)-(+)-Citronellal and Citronellate. (R)-(+)-Citronellal + NAD+ + H2O <=> Citronellate + NADH + H+ (R08087, EC 1.2.1.-). Catalysed by citronellol/citronellal dehydrogenase: LRP31_13530.
Links (S)-(-)-Citronellal and Citronellate. (S)-(-)-Citronellal + NAD+ + H2O <=> Citronellate + NADH + H+ (R08096, EC 1.2.1.-). Catalysed by citronellol/citronellal dehydrogenase: LRP31_13530.
Links beta-Citronellol and (R)-(+)-Citronellal. beta-Citronellol + NAD+ <=> (R)-(+)-Citronellal + NADH + H+ (R10125, EC 1.1.1.-). Catalysed by citronellol/citronellal dehydrogenase: LRP31_13530.
Links (-)-Citronellol and (S)-(-)-Citronellal. (-)-Citronellol + NAD+ <=> (S)-(-)-Citronellal + NADH + H+ (R10126, EC 1.1.1.-). Catalysed by citronellol/citronellal dehydrogenase: LRP31_13530.
